Organism: Chryseobacterium piscicola. Proteins placed by automatic annotation (unreviewed entries).

Sub-pathway: L-proline from L-glutamate 5-semialdehyde
Step 1 of 1: pyrroline-5-carboxylate reductase (EC 1.5.1.2). Genes: proC (B0A70_00670, A0A1N7MBG7)
  L-proline + NAD(+) = (S)-1-pyrroline-5-carboxylate + NADH + 2 H(+) [RHEA:14105]
  L-proline + NADP(+) = (S)-1-pyrroline-5-carboxylate + NADPH + 2 H(+) [RHEA:14109]

Not placed at a step:
Other members. Genes: B0A70_11280 (A0A1N7NBU4)

Pathway: L-proline biosynthesis (amino-acid biosynthesis) in Chryseobacterium piscicola.
